# Integrated stress response (ISR) signaling pathway - Dolichospermum compactum
KEGG pathway dcm04156
Organism: Dolichospermum compactum (Prokaryotes > Bacteria > Cyanobacteriota > Dolichospermum)
The steps and any description are KEGG's general ones. This genome's genes are matched to them by orthology.
Only part of this genome's gene assignments is listed here.
Class: Cellular Processes > Cell growth and death

## Genes
- NIES806_02900: chaperonin GroEL [K04077; EC 5.6.1.7]
- NIES806_32990: ATPase domain-containing protein [K04079]
